Lipopolysaccharide biosynthesis - Thermodesulfovibrio yellowstonii
KEGG pathway tye00540
Organism: Thermodesulfovibrio yellowstonii (Prokaryotes > Bacteria > Nitrospirota > Thermodesulfovibrio)
Derived from the reference map by orthology, which does not show that the pathway is active here.
Class: Metabolism > Glycan biosynthesis and metabolism

Lipopolysaccharide (LPS) is the major component of the outer membrane of Gram-negative bacteria consisting of three domains: a hydrophobic anchor called lipid A, a non-repeating core oligosaccharide (OS) and a repetitive glycan polymer called O-antigen or O-polysaccharide (O-PS). The enzymes for the biosynthesis of lipid A are well conserved among Gram-negative bacterial species. The core OS connecting lipid A with O-antigen is divided into inner and outer parts. Five core types, K-12 and R1-R4, are identified in Escherichia coli, with the common inner part composed of Kdo (ketodeoxyoctulosonic acid) and Hep (heptose) residues and the outer part made of various sugar residues. O-antigen is the most variable part used for serotyping of pathogenic Escherichia coli, where about 170 types are known. All three domains are involved in toxicity, pathogenicity, antimicrobial resistance and other activities.

KDO2-lipid A biosynthesis, Raetz pathway, LpxL-LpxM type (module M00060, partly present):
1) UDP-N-acetyl-alpha-D-glucosamine => UDP-3-O-(3-hydroxytetradecanoyl)-N-acetylglucosamine. (3R)-3-Hydroxytetradecanoyl-[acyl-carrier protein] + UDP-N-acetyl-alpha-D-glucosamine <=> Acyl-carrier protein + UDP-3-O-(3-hydroxytetradecanoyl)-N-acetylglucosamine (R04567, EC 2.3.1.129). Catalysed by UDP-N-acetylglucosamine acyltransferase: lpxA (THEYE_A0090).
2) UDP-3-O-(3-hydroxytetradecanoyl)-N-acetylglucosamine => UDP-3-O-(3-hydroxytetradecanoyl)-D-glucosamine. UDP-3-O-(3-hydroxytetradecanoyl)-N-acetylglucosamine + H2O <=> UDP-3-O-(3-hydroxytetradecanoyl)-D-glucosamine + Acetate (R04587, EC 3.5.1.108). Catalysed by UDP-3-O-[3-hydroxymyristoyl] N-acetylglucosamine deacetylase: lpxC (THEYE_A0930).
3) UDP-3-O-(3-hydroxytetradecanoyl)-D-glucosamine => UDP-2,3-bis(3-hydroxytetradecanoyl)glucosamine. UDP-3-O-(3-hydroxytetradecanoyl)-D-glucosamine + (3R)-3-Hydroxytetradecanoyl-[acyl-carrier protein] <=> UDP-2,3-bis(3-hydroxytetradecanoyl)glucosamine + Acyl-carrier protein (R04550, EC 2.3.1.191). Catalysed by UDP-3-O-[3-hydroxymyristoyl] glucosamine N-acyltransferase: lpxD (THEYE_A0092).
4) UDP-2,3-bis(3-hydroxytetradecanoyl)glucosamine => Lipid X. UDP-2,3-bis(3-hydroxytetradecanoyl)glucosamine + H2O <=> UMP + Lipid X (R04549, EC 3.6.1.54). Catalysed by UDP-2,3-diacylglucosamine hydrolase: THEYE_A0089.
5) UDP-2,3-bis(3-hydroxytetradecanoyl)glucosamine + Lipid X => Lipid A disaccharide. UDP-2,3-bis(3-hydroxytetradecanoyl)glucosamine + Lipid X <=> UDP + Lipid A disaccharide (R04606, EC 2.4.1.182). Catalysed by lipid-A-disaccharide synthase: lpxB (THEYE_A0827).
6) Lipid A disaccharide => 2,3,2'3'-Tetrakis(3-hydroxytetradecanoyl)-D-glucosaminyl-1,6-beta-D-glucosamine 1,4'-bisphosphate. ATP + Lipid A disaccharide <=> ADP + 2,3,2'3'-Tetrakis(3-hydroxytetradecanoyl)-D-glucosaminyl-1,6-beta-D-glucosamine 1,4'-bisphosphate (R04657, EC 2.7.1.130). Catalysed by tetraacyldisaccharide 4'-kinase: lpxK (THEYE_A0351).
7) 2,3,2'3'-Tetrakis(3-hydroxytetradecanoyl)-D-glucosaminyl-1,6-beta-D-glucosamine 1,4'-bisphosphate => 3-Deoxy-D-manno-octulosonyl-lipid IV(A). 2,3,2'3'-Tetrakis(3-hydroxytetradecanoyl)-D-glucosaminyl-1,6-beta-D-glucosamine 1,4'-bisphosphate + CMP-3-deoxy-D-manno-octulosonate <=> 3-Deoxy-D-manno-octulosonyl-lipid IV(A) + CMP (R04658, EC 2.4.99.12). Catalysed by 3-deoxy-D-manno-octulosonic-acid transferase: THEYE_A0826.
8) 3-Deoxy-D-manno-octulosonyl-lipid IV(A) => KDO2-lipid IVA. 3-Deoxy-D-manno-octulosonyl-lipid IV(A) + CMP-3-deoxy-D-manno-octulosonate <=> KDO2-lipid IVA + CMP (R05074, EC 2.4.99.13). Catalysed by 3-deoxy-D-manno-octulosonic-acid transferase: THEYE_A0826.
9) KDO2-lipid IVA => Lauroyl-KDO2-lipid IV(A). Dodecanoyl-[acyl-carrier protein] + KDO2-lipid IVA <=> Lauroyl-KDO2-lipid IV(A) + Acyl-carrier protein (R05146, EC 2.3.1.241). Catalysed by Kdo2-lipid IVA lauroyltransferase/acyltransferase: THEYE_A2093.
10) Lauroyl-KDO2-lipid IV(A) => KDO2-lipid A. Reaction R05075. No gene is listed for this step.

Further reactions:
  D-Arabinose 5-phosphate => 3-Deoxy-D-manno-octulosonate 8-phosphate. 3-Deoxy-D-manno-octulosonate 8-phosphate + Orthophosphate <=> Phosphoenolpyruvate + D-Arabinose 5-phosphate + H2O (R03254, EC 2.5.1.55). Catalysed by 2-dehydro-3-deoxyphosphooctonate aldolase (KDO 8-P synthase): kdsA (THEYE_A1729).
  3-Deoxy-D-manno-octulosonate 8-phosphate => 3-Deoxy-D-manno-octulosonate. 3-Deoxy-D-manno-octulosonate 8-phosphate + H2O <=> 3-Deoxy-D-manno-octulosonate + Orthophosphate (R03350, EC 3.1.3.45). Catalysed by 3-deoxy-D-manno-octulosonate 8-phosphate phosphatase (KDO 8-P phosphatase): THEYE_A0223.
  3-Deoxy-D-manno-octulosonate => CMP-3-deoxy-D-manno-octulosonate. CTP + 3-Deoxy-D-manno-octulosonate <=> Diphosphate + CMP-3-deoxy-D-manno-octulosonate (R03351, EC 2.7.7.38). Catalysed by 3-deoxy-manno-octulosonate cytidylyltransferase (CMP-KDO synthetase): kdsB (THEYE_A0011).
  Sedoheptulose 7-phosphate <=> D-glycero-beta-D-manno-Heptose 7-phosphate (R05645, EC 5.3.1.28). Catalysed by D-sedoheptulose 7-phosphate isomerase: gmhA (THEYE_A0660).
  D-glycero-beta-D-manno-Heptose 7-phosphate => D-glycero-beta-D-manno-Heptose 1,7-bisphosphate. ATP + D-glycero-beta-D-manno-Heptose 7-phosphate <=> ADP + D-glycero-beta-D-manno-Heptose 1,7-bisphosphate (R05646, EC 2.7.1.167). Catalysed by D-glycero-beta-D-manno-heptose-7-phosphate kinase: rfaE (THEYE_A1795).
  ADP-D-glycero-beta-D-manno-heptose <=> ADP-L-glycero-beta-D-manno-heptose (R05176, EC 5.1.3.20). Catalysed by ADP-L-glycero-D-manno-heptose 6-epimerase: rfaD (THEYE_A0199).
  Sedoheptulose 7-phosphate <=> D-glycero-alpha-D-manno-Heptose 7-phosphate (R09769, EC 5.3.1.28). Catalysed by D-sedoheptulose 7-phosphate isomerase: gmhA.
  Octadecanoyl-[acyl-carrier protein] + H. pylori KDO2-lipid IVA <=> Stearoyl-KDO2-lipid IVA + Acyl-carrier protein (R12193, EC 2.3.1.-). Catalysed by Kdo2-lipid IVA lauroyltransferase/acyltransferase: THEYE_A2093.
  D-Arabinose 5-phosphate <=> D-Ribulose 5-phosphate (R01530, EC 5.3.1.13). Catalysed by arabinose-5-phosphate isomerase: THEYE_A1953.
  3-Deoxy-D-manno-octulosonyl-lipid IV(A) + CMP-3-deoxy-D-manno-octulosonate <=> Di[3-deoxy-D-manno-octulosonyl]-lipid IV(A) + CMP (R06285, EC 2.4.99.13). Catalysed by 3-deoxy-D-manno-octulosonic-acid transferase: THEYE_A0826.

Other genes on the map:
  rfaF (THEYE_A0945): lipopolysaccharide heptosyltransferase II [K02841; EC 2.4.99.23]
  THEYE_A1548: lipopolysaccharide heptosyltransferase III, putative [K02849; EC 2.4.99.25]
  THEYE_A0426: glycosyl transferase, family 9 [K02849; EC 2.4.99.25]
  THEYE_A1549: WabG [K02844; EC 2.4.1.-]
  THEYE_A0427: O-Antigen Polymerase family [K02847; EC 2.4.99.26]
